EMBL GEMs Chrysiogenes arsenatis DSM 11915: Lysine metabolism
Organism: Chrysiogenes arsenatis DSM 11915
6 reactions and 2 genes.
The model file names no subsystems; reactions are grouped by the subsystem or pathway that their identifiers have in BiGG, VMH, KEGG or MetaCyc, so a group may be only a fragment of its pathway.

reaction | equation | compartment | EC | gene rule | PMID
LYSMO: Lysine oxygenase | L-Lysine + O2 → CO2 + H+ + H2O + 5-Aminopentanamide | cytosol | 1.13.12.2 | - | -
APENTAMAH | H2O + 5-Aminopentanamide → 5-Aminopentanoate + Ammonia | cytosol | 3.5.1.30 | - | -
APTNAT: 5-aminopentanoate:2-oxoglutarate aminotransferase | 2-Oxoglutarate + 5-Aminopentanoate ⇌ L-Glutamate + 5-Oxopentanoate | cytosol | 2.6.1.48 | - | -
OXPTNDH: Glutarate-semialdehyde:NAD+ oxidoreductase | H2O + Nicotinamide adenine dinucleotide + 5-Oxopentanoate → 2 H+ + Nicotinamide adenine dinucleotide - reduced + Glutarate | cytosol | 1.2.1.20 | WP_027388985.1 | -
GLCOAS: Glutaryl-CoA synthetase | ATP + Coenzyme A + Glutarate → ADP + Phosphate + Glutaryl-CoA | cytosol | 6.2.1.6 | WP_027389418.1 | -
GLUTCOADHc: Glutaryl-CoA dehydrogenase (citosol) | Flavin adenine dinucleotide oxidized + H+ + Glutaryl-CoA → Crotonoyl-CoA + CO2 + Flavin adenine dinucleotide reduced | cytosol | 1.3.99.7 | - | -